Organism: Sus scrofa
Source: Rat Genome Database Pathway Ontology annotations
Evidence codes: ISO sequence orthology

Genes annotated directly: ISO from SMPDB (20):
- KLKB1 (kallikrein B1)
- F8 (coagulation factor VIII)
- FGG (fibrinogen gamma chain)
- F11 (coagulation factor XI)
- FGB (fibrinogen beta chain)
- GGCX (gamma-glutamyl carboxylase)
- F13B (coagulation factor XIII B chain)
- F3 (coagulation factor III, tissue factor)
- F7 (coagulation factor VII)
- PLAT (plasminogen activator, tissue type)
- COL1A1 (collagen type I alpha 1 chain)
- F12 (coagulation factor XII)
- FGA (fibrinogen alpha chain)
- F13A1 (coagulation factor XIII A chain)
- F5 (coagulation factor V)
- F10 (coagulation factor X)
- F9 (coagulation factor IX)
- VKORC1 (vitamin K epoxide reductase complex subunit 1)
- F2 (coagulation factor II, thrombin)
- PLG (plasminogen)

Pathway: aminocaproic acid pharmacodynamics pathway
The pathway of aminocaproic acid-target interaction and of the biochemical or physiological responses to drug. Genetic variations can cause differences in the response of the organism to the drug.
Identifier: PW:0001655
Parent terms: is a aminocaproic acid drug pathway
